EMBL GEMs Deinococcus apachensis DSM 19763: Glycine and Serine Metabolism
Organism: Deinococcus apachensis DSM 19763
11 reactions and 12 genes.
The model file names no subsystems; reactions are grouped by the subsystem or pathway that their identifiers have in BiGG, VMH, KEGG or MetaCyc, so a group may be only a fragment of its pathway.

reaction | equation | compartment | EC | gene rule | PMID
AGTi: Alanine glyoxylate aminotransferase  irreversible | L-Alanine + Glyoxylate <=> Glycine + Pyruvate | cytosol | 2.6.1.44 | WP_019585831.1 | -
GHMT2r: Glycine hydroxymethyltransferase, reversible | L-Serine + 5,6,7,8-Tetrahydrofolate <=> Glycine + H2O + 5,10-Methylenetetrahydrofolate | cytosol | 2.1.2.1 | WP_019587259.1 | -
GLYAT: Glycine C-acetyltransferase | Acetyl-CoA + Glycine <=> L-2-Amino-3-oxobutanoate + Coenzyme A | cytosol | 2.3.1.37 | WP_019587908.1 | -
DSERDHr: D-serine dehydrogenase | Nicotinamide adenine dinucleotide phosphate + D-Serine <=> 2-Aminomalonate semialdehyde + H+ + Nicotinamide adenine dinucleotide phosphate - reduced | cytosol | - | WP_019586662.1 | -
LSERDHr: L-serine dehydrogenase | Nicotinamide adenine dinucleotide phosphate + L-Serine <=> 2-Aminomalonate semialdehyde + H+ + Nicotinamide adenine dinucleotide phosphate - reduced | cytosol | 1.1.1.276 | WP_019586662.1 | -
GLYCK2: Glycerate kinase | ATP + (R)-Glycerate => D-Glycerate 2-phosphate + ADP + H+ | cytosol | 2.7.1.31 | WP_019587855.1 | -
PGCD: Phosphoglycerate dehydrogenase | 3-Phospho-D-glycerate + Nicotinamide adenine dinucleotide => 3-Phosphohydroxypyruvate + H+ + Nicotinamide adenine dinucleotide - reduced | cytosol | 1.1.1.95 | WP_019585539.1 or WP_026332308.1 | -
PSERT: Phosphoserine transaminase | 3-Phosphohydroxypyruvate + L-Glutamate => 2-Oxoglutarate + O-Phospho-L-serine | cytosol | 2.6.1.52 | - | -
PSP_L: Phosphoserine phosphatase (L-serine) | H2O + O-Phospho-L-serine => Phosphate + L-Serine | cytosol | 3.1.3.3 | WP_019585698.1 | -
SERD_L: L-serine deaminase | L-Serine => Ammonium + Pyruvate | cytosol | 4.3.1.19 | WP_019587271.1 or (WP_019585054.1 and WP_019585055.1) | -
THRD: L-threonine dehydrogenase | Nicotinamide adenine dinucleotide + L-Threonine => L-2-Amino-3-oxobutanoate + H+ + Nicotinamide adenine dinucleotide - reduced | cytosol | 1.1.1.103 | WP_026332576.1 | -